One subsystem of EMBL GEMs Streptomyces leeuwenhoekii C34 DSM 42122 NRRL B 24963, a genome-scale metabolic model of Streptomyces leeuwenhoekii C34 DSM 42122 NRRL B 24963: 10 reactions and 10 genes.
The model file names no subsystems; reactions are grouped by the subsystem or pathway that their identifiers have in BiGG, VMH, KEGG or MetaCyc, so a group may be only a fragment of its pathway.

1. 4 hydroxybenzoate NADPHoxygen oxidoreductase  3 hydroxylating, EC 1.14.13.33
   4-Hydroxybenzoate + H+ + Nicotinamide adenine dinucleotide phosphate - reduced + O2 → H2O + Nicotinamide adenine dinucleotide phosphate + 3,4-Dihydroxybenzoate  (cytosol)
   Genes: WP_029382935.1

2. Protocatechuate 3 4 dioxygenase, EC 1.13.11.3
   O2 + 3,4-Dihydroxybenzoate → 2 H+ + Cis,cis-Butadiene-1,2,4-tricarboxylate  (cytosol)
   Genes: WP_029383505.1 and WP_029383506.1

3. MUCCY kt, EC 5.5.1.2
   H+ + Cis,cis-Butadiene-1,2,4-tricarboxylate → 4-Carboxymuconolactone  (cytosol)
   Genes: WP_029383504.1

4. 4CMLCL kt, EC 4.1.1.44
   H+ + 4-Carboxymuconolactone → CO2 + 5-Oxo-4,5-dihydrofuran-2-acetate  (cytosol)

5. 3-oxoadipate enol-lactone hydrolase, EC 3.1.1.24
   H2O + 5-Oxo-4,5-dihydrofuran-2-acetate → H+ + 3-Oxoadipate  (cytosol)
   Genes: WP_029382628.1 or WP_029386528.1

6. 3-oxoadipate CoA-transferase, EC 2.8.3.6
   Succinyl-CoA + 3-Oxoadipate → 3-Oxoadipyl-CoA + Succinate  (cytosol)

7. Benzoate 1,2-dioxygenase, EC 1.14.12.10
   H+ + Nicotinamide adenine dinucleotide - reduced + O2 + Benzoate → Nicotinamide adenine dinucleotide + Cis-1,2-Dihydroxycyclohexa-3,5-diene-1-carboxylate  (cytosol)

8. 1,2-dihydrodihydroxybenzoate dehydrogenase, EC 1.3.1.25
   Nicotinamide adenine dinucleotide + Cis-1,2-Dihydroxycyclohexa-3,5-diene-1-carboxylate → CO2 + Nicotinamide adenine dinucleotide - reduced + Catechol  (cytosol)
   Genes: WP_029384796.1

9. Dehydroshikimate dehydratase, EC 4.2.1.118
   3-Dehydroshikimate → H2O + 3,4-Dihydroxybenzoate  (cytosol)
   Genes: WP_047121583.1

10. Vanillateoxygen oxidoreductase  demethylating, EC 1.14.13.82
   H+ + Nicotinamide adenine dinucleotide - reduced + O2 + Vanillate → Formaldehyde + H2O + Nicotinamide adenine dinucleotide + 3,4-Dihydroxybenzoate  (cytosol)
   Genes: WP_029386514.1 and WP_078648049.1

Genes: WP_029382935.1, WP_029384796.1, WP_047121583.1, WP_029383504.1, WP_029382628.1, WP_029386528.1, WP_029383505.1, WP_029383506.1, WP_029386514.1, WP_078648049.1

Subsystem: Aromatic Compounds Degradation, B Ketoadipate pathway